Lipid IV(A) biosynthesis in Caulobacter mirabilis

Class: Glycolipid biosynthesis. Proteins placed by automatic annotation (unreviewed entries).

Sub-pathway: lipid IV(A) from (3R)-3-hydroxytetradecanoyl-[acyl-carrier-protein] and UDP-N-acetyl-alpha-D-glucosamine
Step 1 of 6: acyl-[acyl-carrier-protein]--UDP-N-acetylglucosamine O-acyltransferase (EC 2.3.1.129). Genes: lpxA (CSW64_10705, A0A2D2AXV5)
  a (3R)-hydroxyacyl-[ACP] + UDP-N-acetyl-alpha-D-glucosamine = a UDP-3-O-[(3R)-3-hydroxyacyl]-N-acetyl-alpha-D-glucosamine + holo-[ACP] [RHEA:67812]
Step 2 of 6: UDP-3-O-acyl-N-acetylglucosamine deacetylase (EC 3.5.1.108). Genes: lpxC (CSW64_16005, A0A2D2B0K7)
  a UDP-3-O-[(3R)-3-hydroxyacyl]-N-acetyl-alpha-D-glucosamine + H2O = a UDP-3-O-[(3R)-3-hydroxyacyl]-alpha-D-glucosamine + acetate [RHEA:67816]
Step 6 of 6: tetraacyldisaccharide 4'-kinase (EC 2.7.1.130). Genes: lpxK (CSW64_04145, A0A2D2AUH8)
  a lipid A disaccharide + ATP = a lipid IVA + ADP + H(+) [RHEA:67840]
